Archaeosine-tRNA biosynthesis in Thermococcus radiotolerans

Class: tRNA modification. Proteins placed by automatic annotation (unreviewed entries).

Member: tRNA-guanine(15) transglycosylase (EC 2.4.2.48). Genes: tgtA (A3L10_02760, A0A2Z2MW06)
  guanosine(15) in tRNA + 7-cyano-7-carbaguanine = 7-cyano-7-carbaguanosine(15) in tRNA + guanine [RHEA:43164]
Other members. Genes: A3L10_07845 (A0A2Z2N3A3)
